Pathway: RNA polymerase - Thermoleptolyngbya oregonensis
KEGG pathway tog03020
Organism: Thermoleptolyngbya oregonensis (Prokaryotes > Bacteria > Cyanobacteriota > Thermoleptolyngbya)
Derived from the reference map by orthology, which does not show that the pathway is active here.
Class: Genetic Information Processing > Transcription

[Genes]
- rpoB (HNI00_08870): DNA-directed RNA polymerase subunit beta [K03043; EC 2.7.7.6]
- HNI00_08860: DNA-directed RNA polymerase subunit beta' [K03046; EC 2.7.7.6]
- HNI00_08865: DNA-directed RNA polymerase subunit gamma [K03046; EC 2.7.7.6]
- HNI00_07150: DNA-directed RNA polymerase subunit alpha [K03040; EC 2.7.7.6]
- HNI00_00855: DNA-directed RNA polymerase subunit omega [K03060; EC 2.7.7.6]
